RNA processing > RNA 3'-end processing > mRNA polyadenylation > Cleavage and Polyadenylation Specificity Factor (CPSF) complex > component Pfs2/FY
Brassica oleracea, MapMan bin assignment (PLAZA 5.0)

Identifier: 16.3.1.2.7
Parent bin: RNA processing > RNA 3'-end processing > mRNA polyadenylation > Cleavage and Polyadenylation Specificity Factor (CPSF) complex

Genes assigned to this bin (2):
- BolC2t06560H
- BolC3t13203H
